Glycine and Serine Metabolism in Mycobacterium moriokaense CIP105393
Subsystem of EMBL GEMs Mycobacterium moriokaense CIP105393, a genome-scale metabolic model of Mycobacterium moriokaense CIP105393. It holds 9 reactions and 14 genes.
The model file names no subsystems; reactions are grouped by the subsystem or pathway that their identifiers have in BiGG, VMH, KEGG or MetaCyc, so a group may be only a fragment of its pathway.

1. D-serine dehydrogenase (DSERDHr)
   NADP+ + D-Serine <-> 2-Aminomalonate semialdehyde + H+ + NADPH  (cytosol)
   Genes: WP_083150591.1

2. L-serine dehydrogenase (LSERDHr), EC 1.1.1.276
   NADP+ + L-Serine <-> 2-Aminomalonate semialdehyde + H+ + NADPH  (cytosol)
   Genes: WP_083149040.1 or WP_083150591.1

3. Glycerate kinase (GLYCK2), EC 2.7.1.31
   ATP + (R)-Glycerate -> D-Glycerate 2-phosphate + ADP + H+  (cytosol)
   Genes: WP_083149937.1

4. Phosphoglycerate dehydrogenase (PGCD), EC 1.1.1.95
   3-Phospho-D-glycerate + NAD+ -> 3-Phosphohydroxypyruvate + H+ + NADH  (cytosol)
   Genes: WP_083155992.1 or WP_083156971.1 or WP_083157080.1 or WP_083157387.1

5. Phosphoserine transaminase (PSERT), EC 2.6.1.52
   3-Phosphohydroxypyruvate + L-Glutamate -> 2-Oxoglutarate + O-Phospho-L-serine  (cytosol)
   Genes: WP_083149163.1

6. Phosphoserine phosphatase (L-serine) (PSP_L), EC 3.1.3.3
   H2O + O-Phospho-L-serine -> Phosphate + L-Serine  (cytosol)
   Genes: WP_083150420.1 or WP_083150575.1 or WP_083151858.1

7. Glycine hydroxymethyltransferase, reversible (GHMT2r), EC 2.1.2.1
   L-Serine + 5,6,7,8-Tetrahydrofolate <-> Glycine + H2O + 5,10-Methylenetetrahydrofolate  (cytosol)
   Genes: WP_083157446.1

8. L-serine deaminase (SERD_L), EC 4.3.1.19
   L-Serine -> Ammonium + Pyruvate  (cytosol)
   Genes: WP_083150909.1

9. L-threonine dehydrogenase (THRD), EC 1.1.1.103
   NAD+ + L-Threonine -> L-2-Amino-3-oxobutanoate + H+ + NADH  (cytosol)
   Genes: WP_083151026.1

Genes: WP_083150591.1, WP_083157446.1, WP_083149937.1, WP_083149040.1, WP_083155992.1, WP_083156971.1, WP_083157080.1, WP_083157387.1, WP_083149163.1, WP_083150420.1, WP_083150575.1, WP_083151858.1, WP_083150909.1, WP_083151026.1